Cationic antimicrobial peptide (CAMP) resistance - Thermoanaerobacterium xylanolyticum
KEGG pathway txy01503
Organism: Thermoanaerobacterium xylanolyticum (Prokaryotes > Bacteria > Clostridia > Thermoanaerobacterium)
Genes are placed on KEGG's reference pathway by orthology. The organism may not use every step.
Class: Human Diseases > Drug resistance: antimicrobial

[Genes]
  Thexy_0235: cell wall hydrolase/autolysin [K01448; EC 3.5.1.28]
  Thexy_0379: N-acetylmuramoyl-L-alanine amidase CwlD [K01448; EC 3.5.1.28]
  Thexy_0741: N-acetylmuramoyl-L-alanine amidase [K01448; EC 3.5.1.28]
  Thexy_1520: cell wall hydrolase/autolysin [K01448; EC 3.5.1.28]
  Thexy_2206: N-acetylmuramoyl-L-alanine amidase [K01448; EC 3.5.1.28]
  Thexy_0912: peptidase S1 and S6 chymotrypsin/Hap [K04771; EC 3.4.21.107]
  Thexy_0150: HtrA2 peptidase [K04771; EC 3.4.21.107]
